# Virion - Lassa virus and SFTS virus - Crocuta crocuta (spotted hyena)
KEGG pathway ccru03273
Organism: Crocuta crocuta (spotted hyena) (Eukaryotes > Animals > Mammals > Carnivora)
Derived from the reference map by orthology, which does not show that the pathway is active here.
Only part of this genome's gene assignments is listed here.
Class: Genetic Information Processing > Information processing in viruses

Genes:
TFRC (144234358): transferrin receptor [K06503]
LAMP1 (144223313): lysosomal-associated membrane protein 1/2 [K06528]
LAMP2 (144225110): lysosomal-associated membrane protein 1/2 [K06528]
CD209 (144216348): C-type lectin domain family 4 member L/M [K06563]
MYH10 (144217341): myosin heavy chain 9/10/11/14 [K10352]
MYH14 (144217532): myosin heavy chain 9/10/11/14 [K10352]
MYH9 (144229936): myosin heavy chain 9/10/11/14 [K10352]
MYH11 (144239191): myosin heavy chain 9/10/11/14 [K10352]
144222404: protocadherin delta 1 [K16498]
PCDH20 (144224747): protocadherin delta 1 [K16498]
144233286: protocadherin delta 1 [K16498]
PCDH9 (144234542): protocadherin delta 1 [K16498]
PCDH1 (144235284): protocadherin delta 1 [K16498]
